Pyruvate metabolism - Chitinibacter bivalviorum
KEGG pathway chiz00620
Organism: Chitinibacter bivalviorum (Prokaryotes > Bacteria > Betaproteobacteria > Chitinibacter)
Projected from a reference pathway through KEGG orthologs, so not all of it need apply to this organism.
Class: Metabolism > Carbohydrate metabolism

Pyruvate oxidation, pyruvate => acetyl-CoA (module M00307, complete in this genome):
1. Pyruvate + Thiamin diphosphate => 2-(alpha-Hydroxyethyl)thiamine diphosphate. Pyruvate + Thiamin diphosphate <=> 2-(alpha-Hydroxyethyl)thiamine diphosphate + CO2 (R00014, EC 1.2.4.1). Catalysed by pyruvate dehydrogenase E1 component: aceE (HQ393_00320).
2. 2-(alpha-Hydroxyethyl)thiamine diphosphate + Enzyme N6-(lipoyl)lysine <=> [Dihydrolipoyllysine-residue acetyltransferase] S-acetyldihydrolipoyllysine + Thiamin diphosphate (R03270, EC 1.2.4.1). Catalysed by pyruvate dehydrogenase E1 component: aceE.
3. [Dihydrolipoyllysine-residue acetyltransferase] S-acetyldihydrolipoyllysine <=> Acetyl-CoA + Enzyme N6-(dihydrolipoyl)lysine. Acetyl-CoA + Enzyme N6-(dihydrolipoyl)lysine <=> CoA + [Dihydrolipoyllysine-residue acetyltransferase] S-acetyldihydrolipoyllysine (R02569, EC 2.3.1.12). Catalysed by pyruvate dehydrogenase E2 component (dihydrolipoyllysine-residue acetyltransferase): aceF (HQ393_00315).
- Alternative to steps 1-3: Pyruvate => Acetyl-CoA. Pyruvate + CoA + NAD+ <=> Acetyl-CoA + CO2 + NADH + H+ (R00209, EC 1.2.1.104). Catalysed by pyruvate dehydrogenase E1 component: aceE; dihydrolipoyl dehydrogenase: lpdA (HQ393_00310), lpdA (HQ393_03005); pyruvate dehydrogenase E2 component (dihydrolipoyllysine-residue acetyltransferase): aceF.
4. Enzyme N6-(dihydrolipoyl)lysine <=> Enzyme N6-(lipoyl)lysine. Enzyme N6-(dihydrolipoyl)lysine + NAD+ <=> Enzyme N6-(lipoyl)lysine + NADH + H+ (R07618, EC 1.8.1.4). Catalysed by dihydrolipoyl dehydrogenase: lpdA.

Phosphate acetyltransferase-acetate kinase pathway, acetyl-CoA => acetate (module M00579, complete in this genome):
1. Acetyl-CoA <=> Acetyl phosphate. Acetyl-CoA + Orthophosphate <=> CoA + Acetyl phosphate (R00230, EC 2.3.1.8). Catalysed by phosphate acetyltransferase: HQ393_09560; phosphate acetyltransferase: pta (HQ393_12650).
2. Acetyl phosphate <=> Acetate. ATP + Acetate <=> ADP + Acetyl phosphate (R00315, EC 2.7.2.1). Catalysed by acetate kinase: HQ393_13440.

CAM (Crassulacean acid metabolism), dark (module M00168, complete in this genome):
1. Phosphoenolpyruvate + CO2 => Oxaloacetate. Orthophosphate + Oxaloacetate <=> H2O + Phosphoenolpyruvate + CO2 (R00345, EC 4.1.1.31). Catalysed by phosphoenolpyruvate carboxylase: ppc (HQ393_08185), ppc (HQ393_17405).
2. Oxaloacetate <=> (S)-Malate. (S)-Malate + NAD+ <=> Oxaloacetate + NADH + H+ (R00342, EC 1.1.1.37). Catalysed by malate dehydrogenase: HQ393_02955.

Further reactions:
- (S)-Malate <=> Pyruvate + CO2. (S)-Malate + NADP+ <=> Pyruvate + CO2 + NADPH + H+ (R00216, EC 1.1.1.40). Catalysed by malate dehydrogenase (oxaloacetate-decarboxylating)(NADP+): HQ393_03450.
- Pyruvate <=> Phosphoenolpyruvate. ATP + Pyruvate + H2O <=> AMP + Phosphoenolpyruvate + Orthophosphate (R00199, EC 2.7.9.2). Catalysed by pyruvate, water dikinase: ppsA (HQ393_02695).
- Phosphoenolpyruvate => Pyruvate. ATP + Pyruvate <=> ADP + Phosphoenolpyruvate (R00200, EC 2.7.1.40). Catalysed by pyruvate kinase: pyk (HQ393_03290), pyk (HQ393_07315).
- Acetyl phosphate => Acetate. Acetyl phosphate + H2O <=> Acetate + Orthophosphate (R00317, EC 3.6.1.7). Catalysed by acylphosphatase: HQ393_05865.
- Acetyl-CoA + Formate <=> Pyruvate. Acetyl-CoA + Formate <=> CoA + Pyruvate (R00212, EC 2.3.1.54). Catalysed by formate C-acetyltransferase: pflB (HQ393_04395).
- Acetate <=> Acetyl adenylate. ATP + Acetate <=> Diphosphate + Acetyl adenylate (R00316, EC 6.2.1.1). Catalysed by acetyl-CoA synthetase: acs (HQ393_00110).
- Acetyl adenylate <=> Acetyl-CoA. Acetyl adenylate + CoA <=> AMP + Acetyl-CoA (R00236, EC 6.2.1.1). Catalysed by acetyl-CoA synthetase: acs.
- Acetyl-CoA => Acetoacetyl-CoA. 2 Acetyl-CoA <=> CoA + Acetoacetyl-CoA (R00238, EC 2.3.1.9). Catalysed by acetyl-CoA C-acetyltransferase: HQ393_05910.
- Acetyl-CoA => (S)-Malate. (S)-Malate + CoA <=> Acetyl-CoA + H2O + Glyoxylate (R00472, EC 2.3.3.9). Catalysed by malate synthase: HQ393_00960.
- Acetyl-CoA => Malonyl-CoA. ATP + Acetyl-CoA + HCO3- <=> ADP + Orthophosphate + Malonyl-CoA (R00742, EC 6.4.1.2). Catalysed by acetyl-CoA carboxylase, biotin carboxylase subunit: accC (HQ393_01870); acetyl-CoA carboxylase carboxyl transferase subunit alpha: HQ393_02145; acetyl-CoA carboxylase carboxyl transferase subunit beta: HQ393_05290; acetyl-CoA carboxylase biotin carboxyl carrier protein: HQ393_01875.
- Acetyl-CoA => alpha-Isopropylmalate. alpha-Isopropylmalate + CoA <=> Acetyl-CoA + 3-Methyl-2-oxobutanoic acid + H2O (R01213, EC 2.3.3.13). Catalysed by 2-isopropylmalate synthase: HQ393_16570.
- (R)-Lactate <=> Pyruvate. (R)-Lactate + NAD+ <=> Pyruvate + NADH + H+ (R00704, EC 1.1.1.28). Catalysed by D-lactate dehydrogenase: HQ393_15855.
- Phosphoenolpyruvate => Pyruvate. Nucleoside triphosphate + Pyruvate <=> NDP + Phosphoenolpyruvate (R02320, EC 2.7.1.40). Catalysed by pyruvate kinase: pyk.
- (S)-Malate <=> Fumarate. (S)-Malate <=> Fumarate + H2O (R01082, EC 4.2.1.2). Catalysed by fumarate hydratase, class I: HQ393_04445.
- Acetaldehyde <=> Acetyl-CoA. Acetaldehyde + CoA + NAD+ <=> Acetyl-CoA + NADH + H+ (R00228, EC 1.2.1.10). Catalysed by acetaldehyde dehydrogenase / alcohol dehydrogenase: adhE (HQ393_04670).
- Ethanol <=> Acetaldehyde. Ethanol + NAD+ <=> Acetaldehyde + NADH + H+ (R00754, EC 1.1.1.1). Catalysed by acetaldehyde dehydrogenase / alcohol dehydrogenase: adhE; alcohol dehydrogenase: yiaY (HQ393_12410).
- (R)-S-Lactoylglutathione => (R)-Lactate. (R)-S-Lactoylglutathione + H2O <=> Glutathione + (R)-Lactate (R01736, EC 3.1.2.6). Catalysed by hydroxyacylglutathione hydrolase: gloB (HQ393_10490).
- (R)-S-Lactoylglutathione <=> Methylglyoxal. (R)-S-Lactoylglutathione <=> Glutathione + Methylglyoxal (R02530, EC 4.4.1.5). Catalysed by lactoylglutathione lyase: gloA (HQ393_12275).

Modules complete in this genome:
- Phosphate acetyltransferase-acetate kinase pathway, acetyl-CoA => acetate (M00579)
- CAM (Crassulacean acid metabolism), dark (M00168)
- Pyruvate oxidation, pyruvate => acetyl-CoA (M00307)
